A KEGG organism pathway
Organism: Epinephelus fuscoguttatus (brown-marbled grouper) (Eukaryotes > Animals > Fishes > other Teleostei)
Genes are placed on KEGG's reference pathway by orthology. The organism may not use every step.

Interactions and regulation (reference wiring, genes placed by orthology):
  Key: -> activation, -| inhibition, => induced expression, =| repressed expression, --- binding, -+- dissociation, ..> indirect effect, -/- lost interaction, ... state change.
  The complex of 125886287 [ATRIP] + atr phosphorylates fancm, 125887136 [FANCA], fancg and fanci
  fancm --- faap24; cenps/cenpx
  faap24 --- telo2
  telo2 -> atr
  atr phosphorylates 125880977 [BRCA1]
  the complex of usp1 + 125901772 [WDR48] -| fancl
  The complex of fancm + fancg + fancl + faap100 + 125887136 [FANCA] + fancb + cenps/cenpx + fancc + faap24 + hes4/hes1/125902554 [HES1] + fance + fancf ubiquitinates fanci and fancd2
  fancd2 -> brca2; fan1
  brca2 -> rad51
  fan1 -> the complex of mlh1 + pms2
  the complex of blm + rmi1 + rmi2 + top3a/top3b --- fancm; rpa1 group (rpa1, rpa2, rpa3, 125898312 [RFA1], 125904791 [RFA2])
  brip1 --- the complex of palb2 + brca2
  brip1 -> the complex of mlh1 + pms2
  the complex of palb2 + brca2 -> rad51c

Genes:
  rev3l (125897171): DNA polymerase zeta [K02350; EC 2.7.7.7]
  top3a (125879742): DNA topoisomerase III [K03165; EC 5.6.2.1]
  top3b (125890947): DNA topoisomerase III [K03165; EC 5.6.2.1]
  polh (125903109): DNA polymerase eta [K03509; EC 2.7.7.7]
  poli (125890684): DNA polymerase iota [K03510; EC 2.7.7.7]
  polk (125890764): DNA polymerase kappa [K03511; EC 2.7.7.7]
  rev1 (125899851): DNA repair protein REV1 [K03515; EC 2.7.7.-]
  rad51 (125897401): DNA repair protein RAD51 [K04482]
  hes4 (125892210): hairy-related 9 isoform X1 [K06054]
  hes1 (125895614): hairy-related 6 [K06054]
  125902554: transcription factor HES-1-like [K06054]
  atr (125901270): serine/threonine-protein kinase ATR [K06640; EC 2.7.11.1]
  rpa1 (125889308): replication protein A 70 kDa DNA-binding subunit [K07466]
  125898312: replication protein A 70 kDa DNA-binding subunit-like [K07466]
  mlh1 (125903224): DNA mismatch repair protein MLH1 [K08734]
  brca2 (125889063): breast cancer 2 susceptibility protein [K08775]
  mus81 (125884431): crossover junction endonuclease MUS81 [K08991; EC 3.1.22.-]
  slx4 (125885846): structure-specific endonuclease subunit SLX4 (BTB/POZ domain-containing protein 12) [K10484]
  125880977: breast cancer type 1 susceptibility protein [K10605; EC 2.3.2.27]
  fancl (125903610): E3 ubiquitin-protein ligase FANCL [K10606; EC 2.3.2.27]
  rpa2 (125893591): replication factor A2 [K10739]
  125904791: replication factor A2 [K10739]
  rpa3 (125905024): replication factor A3 [K10740]
  ercc4 (125880557): DNA excision repair protein ERCC-4 [K10848; EC 3.1.-.-]
  ercc1 (125899673): DNA excision repair protein ERCC-1 [K10849]
  pms2 (125880309): DNA mismatch repair protein PMS2 [K10858]
  rad51c (125891222): RAD51-like protein 2 [K10870]
  125887136: fanconi anemia group A protein [K10888]
  fancb (125899400): fanconi anemia group B protein [K10889]
  fancc (125890309): fanconi anemia group C protein [K10890]
  fancd2 (125898916): fanconi anemia group D2 protein [K10891]
  fance (125891145): fanconi anemia group E protein [K10892]
  fancf (125886869): fanconi anemia group F protein [K10893]
  fancg (125890909): fanconi anemia group G protein [K10894]
  fanci (125887611): fanconi anemia group I protein [K10895]
  fancm (125900426): fanconi anemia group M protein [K10896]
  palb2 (125886212): partner and localizer of BRCA2 [K10897]
  faap24 (125887107): fanconi anemia-associated protein [K10898]
  blm (125887988): bloom syndrome protein [K10901; EC 5.6.2.4]
  125886287: ATR interacting protein [K10905]
  rmi1 (125889769): RecQ-mediated genome instability protein 1 [K10990]
  faap100 (125880606): fanconi anemia core complex 100 kDa subunit [K10993]
  telo2 (125881054): telomere length regulation protein [K11137]
  cenps (125898220): centromere protein S [K11511]
  usp1 (125896209): ubiquitin carboxyl-terminal hydrolase 1 [K11832; EC 3.4.19.12]
  slx1b (125883699): structure-specific endonuclease subunit SLX1 [K15078; EC 3.6.1.-]
  cenpx (125880034): centromere protein X [K15360]
  125901772: WD repeat-containing protein 48 [K15361]
  brip1 (125889074): fanconi anemia group J protein [K15362; EC 5.6.2.3]
  fan1 (125887241): fanconi-associated nuclease 1 [K15363; EC 3.1.21.-, 3.1.4.1]
  rmi2 (125879457): RecQ-mediated genome instability protein 2 [K15365]
  poln (125884316): DNA polymerase nu [K16618; EC 2.7.7.7]

The pathway described above: Fanconi anemia pathway - Epinephelus fuscoguttatus (brown-marbled grouper)
KEGG pathway efo03460
Class: Genetic Information Processing > Replication and repair
